Molybdopterin biosynthesis in Melioribacter roseus P3M-2

Genome GCF_000279145.1 (Other_Bacteria); 5 of 12 orthologous groups present.

- MoaA, GTP 3',8-cyclase MoaA (COG2896; EC 4.1.99.22): MROS_RS05560 (WP_014855754.1, 331 aa)
  GTP + AH2 + S-adenosyl-L-methionine = (8S)-3',8-cyclo-7,8-dihydroguanosine 5'-triphosphate + 5'-deoxyadenosine + L-methionine + A + H(+)
- MoaC, Molybdenum cofactor biosynthesis enzyme MoaC (COG0315; EC 4.6.1.17): MROS_RS05565 (WP_014855755.1, 160 aa)
  (8S)-3',8-cyclo-7,8-dihydroguanosine 5'-triphosphate = cyclic pyranopterin phosphate + diphosphate
- MobA, Molybdopterin-guanine dinucleotide biosynthesis protein A (COG0746; EC 2.7.7.77): MROS_RS05580 (WP_014855758.1, 202 aa), MROS_RS09115 (WP_014856436.1, 187 aa)
  Mo-molybdopterin + GTP + H(+) = Mo-molybdopterin guanine dinucleotide + diphosphate
- ThiF, Molybdopterin biosynthesis adenylyltransferase (COG0476; EC 2.7.7.80): MROS_RS04515 (WP_014855549.1, 266 aa)
  [molybdopterin-synthase sulfur-carrier protein]-C-terminal Gly-Gly + ATP + H(+) = [molybdopterin-synthase sulfur-carrier protein]-C-terminal Gly-Gly-AMP + diphosphate
- MoeA, Molybdopterin Mo-transferase (COG0303; EC 2.10.1.1): MROS_RS05575 (WP_014855757.1, 400 aa)
  adenylyl-molybdopterin + molybdate = Mo-molybdopterin + AMP + H(+)
Not found in this genome: ModA (COG0725), ModB (COG4149), ModC (COG4148), MoaE (COG0314), MoaD (COG1977), MobB (COG1763), MoaB (COG0521)
